# orange1.1g024428m.g targets (part 3 of 3)

Organism: Citrus sinensis
Source: PlantRegMap
Method: promoter scan with the factor's binding motif, no further support

Genes with the motif in their promoter, continued:
orange1.1g036338m.g, orange1.1g036344m.g, orange1.1g036356m.g, orange1.1g036369m.g, orange1.1g036378m.g, orange1.1g036405m.g, orange1.1g036407m.g, orange1.1g036413m.g, orange1.1g036429m.g, orange1.1g036437m.g, orange1.1g036441m.g, orange1.1g036449m.g, orange1.1g036452m.g, orange1.1g036475m.g, orange1.1g036476m.g, orange1.1g036504m.g, orange1.1g036531m.g, orange1.1g036533m.g, orange1.1g036554m.g, orange1.1g036555m.g, orange1.1g036563m.g, orange1.1g036567m.g, orange1.1g036570m.g, orange1.1g036574m.g, orange1.1g036583m.g,
orange1.1g036589m.g, orange1.1g036592m.g, orange1.1g036594m.g, orange1.1g036599m.g, orange1.1g036639m.g, orange1.1g036646m.g, orange1.1g036649m.g, orange1.1g036658m.g, orange1.1g036664m.g, orange1.1g036670m.g, orange1.1g036688m.g, orange1.1g036695m.g, orange1.1g036697m.g, orange1.1g036705m.g, orange1.1g036739m.g, orange1.1g036765m.g, orange1.1g036770m.g, orange1.1g036791m.g, orange1.1g036822m.g, orange1.1g036884m.g, orange1.1g036889m.g, orange1.1g036907m.g, orange1.1g036912m.g, orange1.1g036917m.g, orange1.1g036921m.g,
orange1.1g036925m.g, orange1.1g036934m.g, orange1.1g036938m.g, orange1.1g036953m.g, orange1.1g036975m.g, orange1.1g036978m.g, orange1.1g036981m.g, orange1.1g036986m.g, orange1.1g036989m.g, orange1.1g037001m.g, orange1.1g037005m.g, orange1.1g037046m.g, orange1.1g037049m.g, orange1.1g037057m.g, orange1.1g037067m.g, orange1.1g037068m.g, orange1.1g037083m.g, orange1.1g037094m.g, orange1.1g037117m.g, orange1.1g037123m.g, orange1.1g037134m.g, orange1.1g037149m.g, orange1.1g037152m.g, orange1.1g037164m.g, orange1.1g037191m.g,
orange1.1g037216m.g, orange1.1g037218m.g, orange1.1g037224m.g, orange1.1g037228m.g, orange1.1g037231m.g, orange1.1g037234m.g, orange1.1g037238m.g, orange1.1g037241m.g, orange1.1g037244m.g, orange1.1g037250m.g, orange1.1g037252m.g, orange1.1g037279m.g, orange1.1g037284m.g, orange1.1g037286m.g, orange1.1g037304m.g, orange1.1g037312m.g, orange1.1g037320m.g, orange1.1g037339m.g, orange1.1g037367m.g, orange1.1g037368m.g, orange1.1g037392m.g, orange1.1g037399m.g, orange1.1g037405m.g, orange1.1g037409m.g, orange1.1g037410m.g,
orange1.1g037421m.g, orange1.1g037425m.g, orange1.1g037433m.g, orange1.1g037458m.g, orange1.1g037460m.g, orange1.1g037461m.g, orange1.1g037470m.g, orange1.1g037480m.g, orange1.1g037490m.g, orange1.1g037499m.g, orange1.1g037508m.g, orange1.1g037510m.g, orange1.1g037522m.g, orange1.1g037528m.g, orange1.1g037540m.g, orange1.1g037551m.g, orange1.1g037552m.g, orange1.1g037554m.g, orange1.1g037561m.g, orange1.1g037566m.g, orange1.1g037573m.g, orange1.1g037577m.g, orange1.1g037583m.g, orange1.1g037584m.g, orange1.1g037586m.g,
orange1.1g037593m.g, orange1.1g037603m.g, orange1.1g037607m.g, orange1.1g037626m.g, orange1.1g037634m.g, orange1.1g037639m.g, orange1.1g037652m.g, orange1.1g037654m.g, orange1.1g037655m.g, orange1.1g037659m.g, orange1.1g037661m.g, orange1.1g037663m.g, orange1.1g037667m.g, orange1.1g037670m.g, orange1.1g037682m.g, orange1.1g037687m.g, orange1.1g037705m.g, orange1.1g037721m.g, orange1.1g037731m.g, orange1.1g037733m.g, orange1.1g037739m.g, orange1.1g037746m.g, orange1.1g037758m.g, orange1.1g037763m.g, orange1.1g037771m.g,
orange1.1g037779m.g, orange1.1g037780m.g, orange1.1g037785m.g, orange1.1g037791m.g, orange1.1g037806m.g, orange1.1g037808m.g, orange1.1g037816m.g, orange1.1g037818m.g, orange1.1g037836m.g, orange1.1g037839m.g, orange1.1g037840m.g, orange1.1g037843m.g, orange1.1g037844m.g, orange1.1g037848m.g, orange1.1g037857m.g, orange1.1g037870m.g, orange1.1g037890m.g, orange1.1g037902m.g, orange1.1g037903m.g, orange1.1g037907m.g, orange1.1g037945m.g, orange1.1g037947m.g, orange1.1g037955m.g, orange1.1g037960m.g, orange1.1g037966m.g,
orange1.1g037969m.g, orange1.1g037987m.g, orange1.1g038005m.g, orange1.1g038016m.g, orange1.1g038032m.g, orange1.1g038061m.g, orange1.1g038062m.g, orange1.1g038068m.g, orange1.1g038069m.g, orange1.1g038072m.g, orange1.1g038077m.g, orange1.1g038099m.g, orange1.1g038108m.g, orange1.1g038118m.g, orange1.1g038148m.g, orange1.1g038152m.g, orange1.1g038167m.g, orange1.1g038180m.g, orange1.1g038197m.g, orange1.1g038203m.g, orange1.1g038206m.g, orange1.1g038214m.g, orange1.1g038229m.g, orange1.1g038233m.g, orange1.1g038250m.g,
orange1.1g038251m.g, orange1.1g038258m.g, orange1.1g038280m.g, orange1.1g038284m.g, orange1.1g038293m.g, orange1.1g038295m.g, orange1.1g038328m.g, orange1.1g038329m.g, orange1.1g038331m.g, orange1.1g038337m.g, orange1.1g038342m.g, orange1.1g038352m.g, orange1.1g038365m.g, orange1.1g038380m.g, orange1.1g038397m.g, orange1.1g038415m.g, orange1.1g038417m.g, orange1.1g038418m.g, orange1.1g038433m.g, orange1.1g038464m.g, orange1.1g038465m.g, orange1.1g038470m.g, orange1.1g038494m.g, orange1.1g038510m.g, orange1.1g038514m.g,
orange1.1g038519m.g, orange1.1g038528m.g, orange1.1g038536m.g, orange1.1g038538m.g, orange1.1g038561m.g, orange1.1g038562m.g, orange1.1g038569m.g, orange1.1g038571m.g, orange1.1g038580m.g, orange1.1g038587m.g, orange1.1g038591m.g, orange1.1g038602m.g, orange1.1g038613m.g, orange1.1g038617m.g, orange1.1g038643m.g, orange1.1g038651m.g, orange1.1g038665m.g, orange1.1g038669m.g, orange1.1g038679m.g, orange1.1g038683m.g, orange1.1g038688m.g, orange1.1g038690m.g, orange1.1g038692m.g, orange1.1g038696m.g, orange1.1g038710m.g,
orange1.1g038729m.g, orange1.1g038735m.g, orange1.1g038749m.g, orange1.1g038750m.g, orange1.1g038762m.g, orange1.1g038769m.g, orange1.1g038770m.g, orange1.1g038774m.g, orange1.1g038781m.g, orange1.1g038792m.g, orange1.1g038796m.g, orange1.1g038803m.g, orange1.1g038820m.g, orange1.1g038823m.g, orange1.1g038824m.g, orange1.1g038852m.g, orange1.1g038854m.g, orange1.1g038857m.g, orange1.1g038866m.g, orange1.1g038879m.g, orange1.1g038884m.g, orange1.1g038894m.g, orange1.1g038903m.g, orange1.1g038906m.g, orange1.1g038918m.g,
orange1.1g038929m.g, orange1.1g038932m.g, orange1.1g038951m.g, orange1.1g038952m.g, orange1.1g038956m.g, orange1.1g038961m.g, orange1.1g038972m.g, orange1.1g038982m.g, orange1.1g038986m.g, orange1.1g038992m.g, orange1.1g039000m.g, orange1.1g039022m.g, orange1.1g039027m.g, orange1.1g039030m.g, orange1.1g039035m.g, orange1.1g039036m.g, orange1.1g039038m.g, orange1.1g039048m.g, orange1.1g039050m.g, orange1.1g039070m.g, orange1.1g039074m.g, orange1.1g039095m.g, orange1.1g039107m.g, orange1.1g039110m.g, orange1.1g039138m.g,
orange1.1g039157m.g, orange1.1g039174m.g, orange1.1g039176m.g, orange1.1g039177m.g, orange1.1g039180m.g, orange1.1g039194m.g, orange1.1g039213m.g, orange1.1g039216m.g, orange1.1g039237m.g, orange1.1g039244m.g, orange1.1g039249m.g, orange1.1g039277m.g, orange1.1g039282m.g, orange1.1g039285m.g, orange1.1g039298m.g, orange1.1g039323m.g, orange1.1g039329m.g, orange1.1g039335m.g, orange1.1g039342m.g, orange1.1g039343m.g, orange1.1g039353m.g, orange1.1g039362m.g, orange1.1g039379m.g, orange1.1g039398m.g, orange1.1g039400m.g,
orange1.1g039426m.g, orange1.1g039428m.g, orange1.1g039444m.g, orange1.1g039445m.g, orange1.1g039469m.g, orange1.1g039471m.g, orange1.1g039498m.g, orange1.1g039503m.g, orange1.1g039514m.g, orange1.1g039520m.g, orange1.1g039523m.g, orange1.1g039532m.g, orange1.1g039534m.g, orange1.1g039546m.g, orange1.1g039550m.g, orange1.1g039551m.g, orange1.1g039555m.g, orange1.1g039556m.g, orange1.1g039558m.g, orange1.1g039571m.g, orange1.1g039578m.g, orange1.1g039581m.g, orange1.1g039582m.g, orange1.1g039583m.g, orange1.1g039585m.g,
orange1.1g039589m.g, orange1.1g039602m.g, orange1.1g039619m.g, orange1.1g039635m.g, orange1.1g039661m.g, orange1.1g039671m.g, orange1.1g039676m.g, orange1.1g039685m.g, orange1.1g039694m.g, orange1.1g039703m.g, orange1.1g039706m.g, orange1.1g039708m.g, orange1.1g039723m.g, orange1.1g039724m.g, orange1.1g039735m.g, orange1.1g039736m.g, orange1.1g039742m.g, orange1.1g039743m.g, orange1.1g039744m.g, orange1.1g039774m.g, orange1.1g039779m.g, orange1.1g039784m.g, orange1.1g039790m.g, orange1.1g039796m.g, orange1.1g039807m.g,
orange1.1g039811m.g, orange1.1g039833m.g, orange1.1g039840m.g, orange1.1g039847m.g, orange1.1g039848m.g, orange1.1g039855m.g, orange1.1g039863m.g, orange1.1g039864m.g, orange1.1g039893m.g, orange1.1g039909m.g, orange1.1g039913m.g, orange1.1g039918m.g, orange1.1g039926m.g, orange1.1g039940m.g, orange1.1g039982m.g, orange1.1g039983m.g, orange1.1g039989m.g, orange1.1g040013m.g, orange1.1g040029m.g, orange1.1g040034m.g, orange1.1g040039m.g, orange1.1g040045m.g, orange1.1g040059m.g, orange1.1g040096m.g, orange1.1g040097m.g,
orange1.1g040101m.g, orange1.1g040103m.g, orange1.1g040111m.g, orange1.1g040131m.g, orange1.1g040147m.g, orange1.1g040150m.g, orange1.1g040160m.g, orange1.1g040164m.g, orange1.1g040165m.g, orange1.1g040173m.g, orange1.1g040174m.g, orange1.1g040200m.g, orange1.1g040203m.g, orange1.1g040204m.g, orange1.1g040214m.g, orange1.1g040219m.g, orange1.1g040221m.g, orange1.1g040225m.g, orange1.1g040243m.g, orange1.1g040245m.g, orange1.1g040255m.g, orange1.1g040261m.g, orange1.1g040293m.g, orange1.1g040302m.g, orange1.1g040304m.g,
orange1.1g040311m.g, orange1.1g040312m.g, orange1.1g040315m.g, orange1.1g040319m.g, orange1.1g040332m.g, orange1.1g040335m.g, orange1.1g040344m.g, orange1.1g040357m.g, orange1.1g040367m.g, orange1.1g040373m.g, orange1.1g040390m.g, orange1.1g040409m.g, orange1.1g040410m.g, orange1.1g040433m.g, orange1.1g040444m.g, orange1.1g040450m.g, orange1.1g040465m.g, orange1.1g040472m.g, orange1.1g040479m.g, orange1.1g040481m.g, orange1.1g040483m.g, orange1.1g040484m.g, orange1.1g040497m.g, orange1.1g040511m.g, orange1.1g040513m.g,
orange1.1g040524m.g, orange1.1g040527m.g, orange1.1g040529m.g, orange1.1g040581m.g, orange1.1g040599m.g, orange1.1g040600m.g, orange1.1g040614m.g, orange1.1g040619m.g, orange1.1g040620m.g, orange1.1g040623m.g, orange1.1g040626m.g, orange1.1g040628m.g, orange1.1g040638m.g, orange1.1g040647m.g, orange1.1g040655m.g, orange1.1g040657m.g, orange1.1g040679m.g, orange1.1g040682m.g, orange1.1g040684m.g, orange1.1g040687m.g, orange1.1g040697m.g, orange1.1g040711m.g, orange1.1g040719m.g, orange1.1g040729m.g, orange1.1g040737m.g,
orange1.1g040741m.g, orange1.1g040742m.g, orange1.1g040744m.g, orange1.1g040749m.g, orange1.1g040756m.g, orange1.1g040767m.g, orange1.1g040779m.g, orange1.1g040792m.g, orange1.1g040794m.g, orange1.1g040810m.g, orange1.1g040825m.g, orange1.1g040857m.g, orange1.1g040858m.g, orange1.1g040875m.g, orange1.1g040879m.g, orange1.1g040889m.g, orange1.1g040893m.g, orange1.1g040903m.g, orange1.1g040907m.g, orange1.1g040908m.g, orange1.1g040909m.g, orange1.1g040915m.g, orange1.1g040929m.g, orange1.1g040936m.g, orange1.1g040945m.g,
orange1.1g040949m.g, orange1.1g040968m.g, orange1.1g040980m.g, orange1.1g040993m.g, orange1.1g041001m.g, orange1.1g041005m.g, orange1.1g041006m.g, orange1.1g041023m.g, orange1.1g041035m.g, orange1.1g041043m.g, orange1.1g041045m.g, orange1.1g041053m.g, orange1.1g041054m.g, orange1.1g041055m.g, orange1.1g041058m.g, orange1.1g041063m.g, orange1.1g041078m.g, orange1.1g041096m.g, orange1.1g041099m.g, orange1.1g041111m.g, orange1.1g041119m.g, orange1.1g041124m.g, orange1.1g041129m.g, orange1.1g041135m.g, orange1.1g041143m.g,
orange1.1g041147m.g, orange1.1g041164m.g, orange1.1g041179m.g, orange1.1g041187m.g, orange1.1g041189m.g, orange1.1g041191m.g, orange1.1g041198m.g, orange1.1g041202m.g, orange1.1g041233m.g, orange1.1g041237m.g, orange1.1g041244m.g, orange1.1g041272m.g, orange1.1g041282m.g, orange1.1g041288m.g, orange1.1g041295m.g, orange1.1g041306m.g, orange1.1g041315m.g, orange1.1g041338m.g, orange1.1g041370m.g, orange1.1g041373m.g, orange1.1g041379m.g, orange1.1g041385m.g, orange1.1g041426m.g, orange1.1g041433m.g, orange1.1g041434m.g,
orange1.1g041436m.g, orange1.1g041440m.g, orange1.1g041445m.g, orange1.1g041464m.g, orange1.1g041470m.g, orange1.1g041482m.g, orange1.1g041499m.g, orange1.1g041508m.g, orange1.1g041510m.g, orange1.1g041511m.g, orange1.1g041524m.g, orange1.1g041536m.g, orange1.1g041537m.g, orange1.1g041539m.g, orange1.1g041542m.g, orange1.1g041547m.g, orange1.1g041553m.g, orange1.1g041556m.g, orange1.1g041572m.g, orange1.1g041582m.g, orange1.1g041585m.g, orange1.1g041599m.g, orange1.1g041607m.g, orange1.1g041627m.g, orange1.1g041630m.g,
orange1.1g041651m.g, orange1.1g041657m.g, orange1.1g041667m.g, orange1.1g041672m.g, orange1.1g041690m.g, orange1.1g041692m.g, orange1.1g041696m.g, orange1.1g041697m.g, orange1.1g041704m.g, orange1.1g041707m.g, orange1.1g041714m.g, orange1.1g041721m.g, orange1.1g041727m.g, orange1.1g041737m.g, orange1.1g041738m.g, orange1.1g041740m.g, orange1.1g041751m.g, orange1.1g041767m.g, orange1.1g041769m.g, orange1.1g041771m.g, orange1.1g041787m.g, orange1.1g041798m.g, orange1.1g041801m.g, orange1.1g041826m.g, orange1.1g041827m.g,
orange1.1g041855m.g, orange1.1g041865m.g, orange1.1g041866m.g, orange1.1g041875m.g, orange1.1g041888m.g, orange1.1g041939m.g, orange1.1g041946m.g, orange1.1g041956m.g, orange1.1g041968m.g, orange1.1g041972m.g, orange1.1g041979m.g, orange1.1g041981m.g, orange1.1g041985m.g, orange1.1g041999m.g, orange1.1g042011m.g, orange1.1g042021m.g, orange1.1g042025m.g, orange1.1g042033m.g, orange1.1g042037m.g, orange1.1g042047m.g, orange1.1g042059m.g, orange1.1g042060m.g, orange1.1g042078m.g, orange1.1g042079m.g, orange1.1g042080m.g,
orange1.1g042083m.g, orange1.1g042084m.g, orange1.1g042094m.g, orange1.1g042099m.g, orange1.1g042116m.g, orange1.1g042118m.g, orange1.1g042138m.g, orange1.1g042150m.g, orange1.1g042154m.g, orange1.1g042156m.g, orange1.1g042163m.g, orange1.1g042171m.g, orange1.1g042174m.g, orange1.1g042178m.g, orange1.1g042188m.g, orange1.1g042194m.g, orange1.1g042200m.g, orange1.1g042221m.g, orange1.1g042223m.g, orange1.1g042242m.g, orange1.1g042249m.g, orange1.1g042265m.g, orange1.1g042280m.g, orange1.1g042283m.g, orange1.1g042284m.g,
orange1.1g042287m.g, orange1.1g042298m.g, orange1.1g042311m.g, orange1.1g042317m.g, orange1.1g042340m.g, orange1.1g042356m.g, orange1.1g042357m.g, orange1.1g042364m.g, orange1.1g042370m.g, orange1.1g042377m.g, orange1.1g042378m.g, orange1.1g042383m.g, orange1.1g042388m.g, orange1.1g042423m.g, orange1.1g042440m.g, orange1.1g042442m.g, orange1.1g042450m.g, orange1.1g042460m.g, orange1.1g042461m.g, orange1.1g042491m.g, orange1.1g042508m.g, orange1.1g042522m.g, orange1.1g042532m.g, orange1.1g042534m.g, orange1.1g042539m.g,
orange1.1g042553m.g, orange1.1g042556m.g, orange1.1g042559m.g, orange1.1g042584m.g, orange1.1g042585m.g, orange1.1g042593m.g, orange1.1g042618m.g, orange1.1g042625m.g, orange1.1g042627m.g, orange1.1g042639m.g, orange1.1g042649m.g, orange1.1g042687m.g, orange1.1g042688m.g, orange1.1g042693m.g, orange1.1g042725m.g, orange1.1g042728m.g, orange1.1g042745m.g, orange1.1g042755m.g, orange1.1g042759m.g, orange1.1g042762m.g, orange1.1g042770m.g, orange1.1g042772m.g, orange1.1g042773m.g, orange1.1g042775m.g, orange1.1g042780m.g,
orange1.1g042792m.g, orange1.1g042797m.g, orange1.1g042810m.g, orange1.1g042818m.g, orange1.1g042820m.g, orange1.1g042825m.g, orange1.1g042846m.g, orange1.1g042847m.g, orange1.1g042859m.g, orange1.1g042861m.g, orange1.1g042862m.g, orange1.1g042874m.g, orange1.1g042904m.g, orange1.1g042912m.g, orange1.1g042935m.g, orange1.1g042936m.g, orange1.1g042939m.g, orange1.1g042940m.g, orange1.1g042945m.g, orange1.1g042959m.g, orange1.1g042962m.g, orange1.1g042988m.g, orange1.1g042999m.g, orange1.1g043011m.g, orange1.1g043021m.g,
orange1.1g043027m.g, orange1.1g043049m.g, orange1.1g043056m.g, orange1.1g043060m.g, orange1.1g043062m.g, orange1.1g043063m.g, orange1.1g043064m.g, orange1.1g043095m.g, orange1.1g043105m.g, orange1.1g043117m.g, orange1.1g043122m.g, orange1.1g043128m.g, orange1.1g043131m.g, orange1.1g043136m.g, orange1.1g043153m.g, orange1.1g043161m.g, orange1.1g043169m.g, orange1.1g043184m.g, orange1.1g043185m.g, orange1.1g043192m.g, orange1.1g043197m.g, orange1.1g043203m.g, orange1.1g043210m.g, orange1.1g043214m.g, orange1.1g043267m.g,
orange1.1g043272m.g, orange1.1g043289m.g, orange1.1g043290m.g, orange1.1g043303m.g, orange1.1g043313m.g, orange1.1g043323m.g, orange1.1g043329m.g, orange1.1g043350m.g, orange1.1g043353m.g, orange1.1g043360m.g, orange1.1g043375m.g, orange1.1g043381m.g, orange1.1g043421m.g, orange1.1g043425m.g, orange1.1g043443m.g, orange1.1g043446m.g, orange1.1g043454m.g, orange1.1g043458m.g, orange1.1g043466m.g, orange1.1g043477m.g, orange1.1g043514m.g, orange1.1g043529m.g, orange1.1g043541m.g, orange1.1g043544m.g, orange1.1g043568m.g,
orange1.1g043575m.g, orange1.1g043591m.g, orange1.1g043602m.g, orange1.1g043609m.g, orange1.1g043611m.g, orange1.1g043612m.g, orange1.1g043618m.g, orange1.1g043627m.g, orange1.1g043631m.g, orange1.1g043640m.g, orange1.1g043648m.g, orange1.1g043659m.g, orange1.1g043674m.g, orange1.1g043676m.g, orange1.1g043681m.g, orange1.1g043690m.g, orange1.1g043702m.g, orange1.1g043706m.g, orange1.1g043725m.g, orange1.1g043731m.g, orange1.1g043732m.g, orange1.1g043734m.g, orange1.1g043753m.g, orange1.1g043761m.g, orange1.1g043764m.g,
orange1.1g043767m.g, orange1.1g043792m.g, orange1.1g043816m.g, orange1.1g043820m.g, orange1.1g043836m.g, orange1.1g043838m.g, orange1.1g043867m.g, orange1.1g043881m.g, orange1.1g043888m.g, orange1.1g043890m.g, orange1.1g043944m.g, orange1.1g043952m.g, orange1.1g043954m.g, orange1.1g043968m.g, orange1.1g044010m.g, orange1.1g044016m.g, orange1.1g044017m.g, orange1.1g044018m.g, orange1.1g044026m.g, orange1.1g044041m.g, orange1.1g044051m.g, orange1.1g044082m.g, orange1.1g044091m.g, orange1.1g044095m.g, orange1.1g044098m.g,
orange1.1g044111m.g, orange1.1g044114m.g, orange1.1g044118m.g, orange1.1g044150m.g, orange1.1g044164m.g, orange1.1g044181m.g, orange1.1g044183m.g, orange1.1g044188m.g, orange1.1g044218m.g, orange1.1g044220m.g, orange1.1g044225m.g, orange1.1g044236m.g, orange1.1g044301m.g, orange1.1g044307m.g, orange1.1g044308m.g, orange1.1g044311m.g, orange1.1g044324m.g, orange1.1g044349m.g, orange1.1g044358m.g, orange1.1g044360m.g, orange1.1g044374m.g, orange1.1g044382m.g, orange1.1g044391m.g, orange1.1g044429m.g, orange1.1g044434m.g,
orange1.1g044448m.g, orange1.1g044450m.g, orange1.1g044463m.g, orange1.1g044473m.g, orange1.1g044474m.g, orange1.1g044480m.g, orange1.1g044485m.g, orange1.1g044501m.g, orange1.1g044502m.g, orange1.1g044503m.g, orange1.1g044540m.g, orange1.1g044543m.g, orange1.1g044553m.g, orange1.1g044559m.g, orange1.1g044567m.g, orange1.1g044572m.g, orange1.1g044578m.g, orange1.1g044593m.g, orange1.1g044596m.g, orange1.1g044599m.g, orange1.1g044604m.g, orange1.1g044620m.g, orange1.1g044636m.g, orange1.1g044642m.g, orange1.1g044645m.g,
orange1.1g044652m.g, orange1.1g044655m.g, orange1.1g044670m.g, orange1.1g044680m.g, orange1.1g044681m.g, orange1.1g044683m.g, orange1.1g044691m.g, orange1.1g044708m.g, orange1.1g044728m.g, orange1.1g044737m.g, orange1.1g044749m.g, orange1.1g044767m.g, orange1.1g044771m.g, orange1.1g044799m.g, orange1.1g044800m.g, orange1.1g044805m.g, orange1.1g044811m.g, orange1.1g044828m.g, orange1.1g044832m.g, orange1.1g044838m.g, orange1.1g044849m.g, orange1.1g044858m.g, orange1.1g044868m.g, orange1.1g044872m.g, orange1.1g044873m.g,
orange1.1g044874m.g, orange1.1g044880m.g, orange1.1g044898m.g, orange1.1g044902m.g, orange1.1g044903m.g, orange1.1g044904m.g, orange1.1g044923m.g, orange1.1g044930m.g, orange1.1g044935m.g, orange1.1g044941m.g, orange1.1g044962m.g, orange1.1g044966m.g, orange1.1g044979m.g, orange1.1g044997m.g, orange1.1g045000m.g, orange1.1g045013m.g, orange1.1g045014m.g, orange1.1g045017m.g, orange1.1g045026m.g, orange1.1g045028m.g, orange1.1g045041m.g, orange1.1g045042m.g, orange1.1g045077m.g, orange1.1g045080m.g, orange1.1g045086m.g,
orange1.1g045110m.g, orange1.1g045134m.g, orange1.1g045148m.g, orange1.1g045152m.g, orange1.1g045154m.g, orange1.1g045168m.g, orange1.1g045192m.g, orange1.1g045196m.g, orange1.1g045217m.g, orange1.1g045222m.g, orange1.1g045227m.g, orange1.1g045232m.g, orange1.1g045238m.g, orange1.1g045254m.g, orange1.1g045255m.g, orange1.1g045256m.g, orange1.1g045274m.g, orange1.1g045276m.g, orange1.1g045279m.g, orange1.1g045292m.g, orange1.1g045300m.g, orange1.1g045317m.g, orange1.1g045319m.g, orange1.1g045320m.g, orange1.1g045335m.g,
orange1.1g045350m.g, orange1.1g045357m.g, orange1.1g045362m.g, orange1.1g045368m.g, orange1.1g045383m.g, orange1.1g045385m.g, orange1.1g045396m.g, orange1.1g045399m.g, orange1.1g045404m.g, orange1.1g045405m.g, orange1.1g045407m.g, orange1.1g045410m.g, orange1.1g045414m.g, orange1.1g045417m.g, orange1.1g045430m.g, orange1.1g045431m.g, orange1.1g045441m.g, orange1.1g045444m.g, orange1.1g045450m.g, orange1.1g045464m.g, orange1.1g045469m.g, orange1.1g045475m.g, orange1.1g045479m.g, orange1.1g045480m.g, orange1.1g045484m.g,
orange1.1g045489m.g, orange1.1g045502m.g, orange1.1g045508m.g, orange1.1g045509m.g, orange1.1g045524m.g, orange1.1g045536m.g, orange1.1g045553m.g, orange1.1g045562m.g, orange1.1g045563m.g, orange1.1g045570m.g, orange1.1g045574m.g, orange1.1g045587m.g, orange1.1g045610m.g, orange1.1g045620m.g, orange1.1g045622m.g, orange1.1g045643m.g, orange1.1g045656m.g, orange1.1g045671m.g, orange1.1g045672m.g, orange1.1g045679m.g, orange1.1g045684m.g, orange1.1g045688m.g, orange1.1g045692m.g, orange1.1g045698m.g, orange1.1g045708m.g,
orange1.1g045717m.g, orange1.1g045721m.g, orange1.1g045731m.g, orange1.1g045760m.g, orange1.1g045761m.g, orange1.1g045783m.g, orange1.1g045794m.g, orange1.1g045797m.g, orange1.1g045803m.g, orange1.1g045807m.g, orange1.1g045819m.g, orange1.1g045820m.g, orange1.1g045826m.g, orange1.1g045829m.g, orange1.1g045834m.g, orange1.1g045840m.g, orange1.1g045866m.g, orange1.1g045867m.g, orange1.1g045873m.g, orange1.1g045896m.g, orange1.1g045899m.g, orange1.1g045904m.g, orange1.1g045926m.g, orange1.1g045930m.g, orange1.1g045941m.g,
orange1.1g045945m.g, orange1.1g045959m.g, orange1.1g045962m.g, orange1.1g045972m.g, orange1.1g046003m.g, orange1.1g046037m.g, orange1.1g046046m.g, orange1.1g046051m.g, orange1.1g046052m.g, orange1.1g046105m.g, orange1.1g046113m.g, orange1.1g046124m.g, orange1.1g046132m.g, orange1.1g046157m.g, orange1.1g046165m.g, orange1.1g046168m.g, orange1.1g046189m.g, orange1.1g046217m.g, orange1.1g046226m.g, orange1.1g046262m.g, orange1.1g046263m.g, orange1.1g046286m.g, orange1.1g046287m.g, orange1.1g046302m.g, orange1.1g046303m.g,
orange1.1g046307m.g, orange1.1g046309m.g, orange1.1g046311m.g, orange1.1g046315m.g, orange1.1g046316m.g, orange1.1g046319m.g, orange1.1g046333m.g, orange1.1g046343m.g, orange1.1g046351m.g, orange1.1g046360m.g, orange1.1g046367m.g, orange1.1g046369m.g, orange1.1g046370m.g, orange1.1g046382m.g, orange1.1g046419m.g, orange1.1g046426m.g, orange1.1g046436m.g, orange1.1g046437m.g, orange1.1g046451m.g, orange1.1g046453m.g, orange1.1g046483m.g, orange1.1g046487m.g, orange1.1g046496m.g, orange1.1g046502m.g, orange1.1g046517m.g,
orange1.1g046539m.g, orange1.1g046552m.g, orange1.1g046556m.g, orange1.1g046560m.g, orange1.1g046568m.g, orange1.1g046576m.g, orange1.1g046578m.g, orange1.1g046581m.g, orange1.1g046586m.g, orange1.1g046592m.g, orange1.1g046606m.g, orange1.1g046619m.g, orange1.1g046621m.g, orange1.1g046631m.g, orange1.1g046634m.g, orange1.1g046651m.g, orange1.1g046654m.g, orange1.1g046667m.g, orange1.1g046700m.g, orange1.1g046717m.g, orange1.1g046719m.g, orange1.1g046722m.g, orange1.1g046724m.g, orange1.1g046725m.g, orange1.1g046750m.g,
orange1.1g046757m.g, orange1.1g046761m.g, orange1.1g046793m.g, orange1.1g046796m.g, orange1.1g046797m.g, orange1.1g046801m.g, orange1.1g046802m.g, orange1.1g046805m.g, orange1.1g046814m.g, orange1.1g046815m.g, orange1.1g046819m.g, orange1.1g046822m.g, orange1.1g046830m.g, orange1.1g046831m.g, orange1.1g046846m.g, orange1.1g046849m.g, orange1.1g046862m.g, orange1.1g046865m.g, orange1.1g046882m.g, orange1.1g046891m.g, orange1.1g046897m.g, orange1.1g046899m.g, orange1.1g046939m.g, orange1.1g046944m.g, orange1.1g046946m.g,
orange1.1g046960m.g, orange1.1g046962m.g, orange1.1g046969m.g, orange1.1g046979m.g, orange1.1g046997m.g, orange1.1g047004m.g, orange1.1g047014m.g, orange1.1g047015m.g, orange1.1g047028m.g, orange1.1g047030m.g, orange1.1g047040m.g, orange1.1g047042m.g, orange1.1g047055m.g, orange1.1g047058m.g, orange1.1g047061m.g, orange1.1g047083m.g, orange1.1g047102m.g, orange1.1g047111m.g, orange1.1g047113m.g, orange1.1g047115m.g, orange1.1g047123m.g, orange1.1g047144m.g, orange1.1g047161m.g, orange1.1g047170m.g, orange1.1g047187m.g,
orange1.1g047190m.g, orange1.1g047192m.g, orange1.1g047194m.g, orange1.1g047200m.g, orange1.1g047239m.g, orange1.1g047240m.g, orange1.1g047241m.g, orange1.1g047248m.g, orange1.1g047264m.g, orange1.1g047272m.g, orange1.1g047290m.g, orange1.1g047291m.g, orange1.1g047305m.g, orange1.1g047307m.g, orange1.1g047308m.g, orange1.1g047313m.g, orange1.1g047337m.g, orange1.1g047338m.g, orange1.1g047348m.g, orange1.1g047362m.g, orange1.1g047365m.g, orange1.1g047379m.g, orange1.1g047404m.g, orange1.1g047407m.g, orange1.1g047424m.g,
orange1.1g047429m.g, orange1.1g047434m.g, orange1.1g047450m.g, orange1.1g047464m.g, orange1.1g047489m.g, orange1.1g047491m.g, orange1.1g047502m.g, orange1.1g047515m.g, orange1.1g047522m.g, orange1.1g047536m.g, orange1.1g047538m.g, orange1.1g047539m.g, orange1.1g047551m.g, orange1.1g047567m.g, orange1.1g047577m.g, orange1.1g047604m.g, orange1.1g047609m.g, orange1.1g047628m.g, orange1.1g047659m.g, orange1.1g047675m.g, orange1.1g047682m.g, orange1.1g047684m.g, orange1.1g047695m.g, orange1.1g047697m.g, orange1.1g047699m.g,
orange1.1g047710m.g, orange1.1g047711m.g, orange1.1g047719m.g, orange1.1g047722m.g, orange1.1g047736m.g, orange1.1g047757m.g, orange1.1g047760m.g, orange1.1g047762m.g, orange1.1g047764m.g, orange1.1g047766m.g, orange1.1g047772m.g, orange1.1g047775m.g, orange1.1g047780m.g, orange1.1g047787m.g, orange1.1g047799m.g, orange1.1g047818m.g, orange1.1g047830m.g, orange1.1g047849m.g, orange1.1g047850m.g, orange1.1g047864m.g, orange1.1g047869m.g, orange1.1g047872m.g, orange1.1g047888m.g, orange1.1g047905m.g, orange1.1g047911m.g,
orange1.1g047915m.g, orange1.1g047934m.g, orange1.1g047935m.g, orange1.1g047936m.g, orange1.1g047938m.g, orange1.1g047950m.g, orange1.1g047960m.g, orange1.1g047971m.g, orange1.1g047980m.g, orange1.1g047991m.g, orange1.1g047998m.g, orange1.1g048010m.g, orange1.1g048038m.g, orange1.1g048039m.g, orange1.1g048050m.g, orange1.1g048057m.g, orange1.1g048067m.g, orange1.1g048072m.g, orange1.1g048084m.g, orange1.1g048087m.g, orange1.1g048093m.g, orange1.1g048106m.g, orange1.1g048133m.g, orange1.1g048145m.g, orange1.1g048152m.g,
orange1.1g048158m.g, orange1.1g048169m.g, orange1.1g048175m.g, orange1.1g048182m.g, orange1.1g048183m.g, orange1.1g048191m.g, orange1.1g048204m.g, orange1.1g048210m.g, orange1.1g048211m.g, orange1.1g048274m.g, orange1.1g048277m.g, orange1.1g048295m.g, orange1.1g048296m.g, orange1.1g048325m.g, orange1.1g048327m.g, orange1.1g048342m.g, orange1.1g048372m.g, orange1.1g048381m.g, orange1.1g048384m.g, orange1.1g048388m.g, orange1.1g048389m.g, orange1.1g048391m.g, orange1.1g048395m.g, orange1.1g048398m.g, orange1.1g048400m.g,
orange1.1g048404m.g, orange1.1g048416m.g, orange1.1g048425m.g, orange1.1g048448m.g, orange1.1g048452m.g, orange1.1g048453m.g, orange1.1g048476m.g, orange1.1g048503m.g, orange1.1g048506m.g, orange1.1g048513m.g, orange1.1g048529m.g, orange1.1g048533m.g, orange1.1g048543m.g, orange1.1g048547m.g, orange1.1g048551m.g, orange1.1g048556m.g, orange1.1g048567m.g, orange1.1g048568m.g, orange1.1g048581m.g, orange1.1g048589m.g, orange1.1g048594m.g, orange1.1g048608m.g, orange1.1g048612m.g, orange1.1g048614m.g, orange1.1g048621m.g,
orange1.1g048624m.g, orange1.1g048636m.g, orange1.1g048638m.g, orange1.1g048652m.g, orange1.1g048655m.g, orange1.1g048663m.g, orange1.1g048668m.g, orange1.1g048701m.g, orange1.1g048718m.g, orange1.1g048728m.g, orange1.1g048731m.g, orange1.1g048740m.g, orange1.1g048741m.g, orange1.1g048754m.g, orange1.1g048759m.g, orange1.1g048760m.g, orange1.1g048780m.g, orange1.1g048791m.g, orange1.1g048801m.g, orange1.1g048802m.g, orange1.1g048806m.g, orange1.1g048814m.g, orange1.1g048815m.g, orange1.1g048816m.g, orange1.1g048817m.g,
orange1.1g048820m.g, orange1.1g048824m.g
